UMP biosynthesis via salvage pathway in Ditibartonella apis

Class: Pyrimidine metabolism. Proteins placed by automatic annotation (unreviewed entries).

Sub-pathway: UMP from uracil
Step 1 of 1: uracil phosphoribosyltransferase (EC 2.4.2.9). Genes: upp (PEB0149_020230, A0A1R0FC18)
  UMP + diphosphate = 5-phospho-alpha-D-ribose 1-diphosphate + uracil [RHEA:13017]
